Protein lipoylation via endogenous pathway in Falsiroseomonas bella

Class: Protein modification. Proteins placed by automatic annotation (unreviewed entries).

Sub-pathway: protein N(6)-(lipoyl)lysine from octanoyl-[acyl-carrier-protein]
Step 1 of 2: lipoyl(octanoyl) transferase (EC 2.3.1.181). Genes: lipB (DFH01_16610, A0A317FCC1)
  octanoyl-[ACP] + L-lysyl-[protein] = N(6)-octanoyl-L-lysyl-[protein] + holo-[ACP] + H(+) [RHEA:17665]
Step 2 of 2: lipoyl synthase (EC 2.8.1.8). Genes: lipA (DFH01_13175, A0A317FAI8)
  [[Fe-S] cluster scaffold protein carrying a second [4Fe-4S](2+) cluster] + N(6)-octanoyl-L-lysyl-[protein] + 2 oxidized [2Fe-2S]-[ferredoxin] + 2 S-adenosyl-L-methionine + 4 H(+) = [[Fe-S] cluster scaffold protein] + N(6)-[(R)-dihydrolipoyl]-L-lysyl-[protein] + 4 Fe(3+) + 2 hydrogen sulfide + 2 5'-deoxyadenosine + 2 L-methionine + 2 reduced [2Fe-2S]-[ferredoxin] [RHEA:16585]
